Two-component system - Propioniciclava sp. MC1595
KEGG pathway brt02020
Organism: Propioniciclava sp. MC1595 (Prokaryotes > Bacteria > Actinomycetota > Propioniciclava)
Projected from a reference pathway through KEGG orthologs, so not all of it need apply to this organism.
Class: Environmental Information Processing > Signal transduction

Two-component signal transduction systems enable bacteria to sense, respond, and adapt to changes in their environment or in their intracellular state. Each two-component system consists of a sensor protein-histidine kinase (HK) and a response regulator (RR). In the prototypical two-component pathway, the sensor HK phosphorylates its own conserved His residue in response to a signal(s) in the environment. Subsequently, the phosphoryl group of HK is transferred onto a specific Asp residue on the RR. The activated RR can then effect changes in cellular physiology, often by regulating gene expression. Two-component pathways thus often enable cells to sense and respond to stimuli by inducing changes in transcription.

Interactions and regulation (reference wiring, genes placed by orthology):
- Key: -> activation, -| inhibition, => induced expression, =| repressed expression, --- binding, -+- dissociation, ..> indirect effect, -/- lost interaction, ... state change.
- J4N02_14290 [narL] => J4N02_05270 [narG]; narH; narJ; narI
- Orthophosphate is linked to J4N02_13740 [senX3] (relation type not given)
- J4N02_13740 [senX3] -> J4N02_13735 [regX3] (phosphorylation)
- J4N02_13735 [regX3] => pstS; J4N02_13740 [senX3]
- J4N02_12925 [desK] -> J4N02_12930 [desR] (phosphorylation)
- J4N02_01470 [mprB] -> J4N02_01475 [mprA] (phosphorylation)
- J4N02_01475 [mprA] => J4N02_15840 [pepD]
- J4N02_02545 [mtrB]/J4N02_09515 [mtrB] -> J4N02_09520 [mtrA] (phosphorylation)
- J4N02_09520 [mtrA] => dnaA

Genes:
- J4N02_13740: two-component sensor histidine kinase [K07768; EC 2.7.13.3]
- J4N02_13735: response regulator transcription factor [K07776]
- pstS (J4N02_14060): phosphate ABC transporter substrate-binding protein PstS [K02040]
- J4N02_08470: tripartite tricarboxylate transporter permease [K07793]
- J4N02_08465: tripartite tricarboxylate transporter TctB family protein [K07794]
- J4N02_04845: hypothetical protein [K02259; EC 1.17.99.9]
- J4N02_05895: COX15/CtaA family protein [K02259; EC 1.17.99.9]
- J4N02_01470: HAMP domain-containing histidine kinase [K07653; EC 2.7.13.3]
- J4N02_01475: response regulator transcription factor [K07669]
- J4N02_15840: trypsin-like peptidase domain-containing protein [K08372; EC 3.4.21.-]
- J4N02_02545: HAMP domain-containing histidine kinase [K07654; EC 2.7.13.3]
- J4N02_09515: HAMP domain-containing histidine kinase [K07654; EC 2.7.13.3]
- J4N02_09520: response regulator transcription factor [K07670]
- dnaA (J4N02_00005): chromosomal replication initiator protein DnaA [K02313]
- J4N02_16425: M15 family metallopeptidase [K07260; EC 3.4.17.14]
- J4N02_00045: thiopeptide-type bacteriocin biosynthesis protein [K20483; EC 3.13.2.4]
- J4N02_05015: CoA ester lyase [K01644; EC 4.1.3.34]
- J4N02_09755: NAD-dependent malic enzyme [K00027; EC 1.1.1.38]
- J4N02_11895: NAD-dependent malic enzyme [K00027; EC 1.1.1.38]
- J4N02_14290: response regulator transcription factor [K07684]
- J4N02_05270: nitrate reductase subunit alpha [K00370; EC 1.7.5.1, 1.7.99.-]
- narH (J4N02_05265): nitrate reductase subunit beta [K00371; EC 1.7.5.1, 1.7.99.-]
- narI (J4N02_05255): respiratory nitrate reductase subunit gamma [K00374; EC 1.7.5.1, 1.7.99.-]
- narJ (J4N02_05260): nitrate reductase molybdenum cofactor assembly chaperone [K00373]
- J4N02_12925: hypothetical protein [K07778; EC 2.7.13.3]
- J4N02_12930: response regulator transcription factor [K07693]
- J4N02_00850: hypothetical protein [K02651]
- J4N02_00835: CpaF family protein [K02283; EC 7.4.2.8]
- J4N02_03100: CpaF family protein [K02283; EC 7.4.2.8]
- J4N02_14525: TadA family conjugal transfer-associated ATPase [K02283; EC 7.4.2.8]
- J4N02_00840: type II secretion system F family protein [K12510]
- J4N02_03105: type II secretion system F family protein [K12510]
- J4N02_14520: hypothetical protein [K12510]
- J4N02_00845: hypothetical protein [K12511]
- J4N02_03110: type II secretion system F family protein [K12511]
- J4N02_14515: type II secretion system F family protein [K12511]
- J4N02_14935: type II secretion system F family protein [K12511]
- J4N02_05075: glutamine synthetase [K01915; EC 6.3.1.2]
- glnA (J4N02_05140): type I glutamate--ammonia ligase [K01915; EC 6.3.1.2]
- J4N02_06030: acetyl-CoA C-acetyltransferase [K00626; EC 2.3.1.9]
- J4N02_15010: acetyl-CoA C-acetyltransferase [K00626; EC 2.3.1.9]
- J4N02_15285: thiolase family protein [K00626; EC 2.3.1.9]
- J4N02_00735: response regulator [K03413]
- glsA (J4N02_11050): glutaminase A [K01425; EC 3.5.1.2]
- glsA (J4N02_15825): glutaminase A [K01425; EC 3.5.1.2]
- J4N02_02875: cytochrome ubiquinol oxidase subunit I [K00425; EC 7.1.1.7]
- cydB (J4N02_02870): cytochrome d ubiquinol oxidase subunit II [K00426; EC 7.1.1.7]
- J4N02_01480: low molecular weight phosphotyrosine protein phosphatase [K25307; EC 3.1.3.48]
